Folate biosynthesis - Kyrpidia tusciae
KEGG pathway bts00790
Organism: Kyrpidia tusciae (Prokaryotes > Bacteria > Bacilli > Kyrpidia)
The steps and any description are KEGG's general ones. This genome's genes are matched to them by orthology.
Class: Metabolism > Metabolism of cofactors and vitamins

PreQ1 biosynthesis, GTP => 7-Aminomethyl-7-deazaguanine (module M00988, complete in this genome):
Step 1: GTP => Formamidopyrimidine nucleoside triphosphate. GTP + H2O <=> Formamidopyrimidine nucleoside triphosphate (R00428, EC 3.5.4.16). Catalysed by GTP cyclohydrolase IA: Btus_1790.
Step 2: Formamidopyrimidine nucleoside triphosphate => 2,5-Diaminopyrimidine nucleoside triphosphate. Formamidopyrimidine nucleoside triphosphate + H2O <=> 2,5-Diaminopyrimidine nucleoside triphosphate + Formate (R05046, EC 3.5.4.16). Catalysed by GTP cyclohydrolase IA: Btus_1790.
Step 3: 2,5-Diaminopyrimidine nucleoside triphosphate <=> 2,5-Diamino-6-(5'-triphosphoryl-3',4'-trihydroxy-2'-oxopentyl)-amino-4-oxopyrimidine (R05048, EC 3.5.4.16). Catalysed by GTP cyclohydrolase IA: Btus_1790.
Step 4: 2,5-Diamino-6-(5'-triphosphoryl-3',4'-trihydroxy-2'-oxopentyl)-amino-4-oxopyrimidine => 7,8-Dihydroneopterin 3'-triphosphate. 7,8-Dihydroneopterin 3'-triphosphate + H2O <=> 2,5-Diamino-6-(5'-triphosphoryl-3',4'-trihydroxy-2'-oxopentyl)-amino-4-oxopyrimidine (R04639, EC 3.5.4.16). Catalysed by GTP cyclohydrolase IA: Btus_1790.
Step 5: 7,8-Dihydroneopterin 3'-triphosphate => 6-Carboxy-5,6,7,8-tetrahydropterin. 7,8-Dihydroneopterin 3'-triphosphate + H2O <=> 6-Carboxy-5,6,7,8-tetrahydropterin + Acetaldehyde + Triphosphate (R09959, EC 4.1.2.50). Catalysed by 6-pyruvoyltetrahydropterin/6-carboxytetrahydropterin synthase: Btus_0459.
Step 6: 6-Carboxy-5,6,7,8-tetrahydropterin => 7-Carboxy-7-carbaguanine. 6-Carboxy-5,6,7,8-tetrahydropterin <=> 7-Carboxy-7-carbaguanine + Ammonia (R10002, EC 4.3.99.3). Catalysed by 7-carboxy-7-deazaguanine synthase: Btus_0458.
Step 7: 7-Carboxy-7-carbaguanine => 7-Cyano-7-carbaguanine. 2 ATP + Ammonia + 7-Carboxy-7-carbaguanine <=> 2 AMP + 2 Diphosphate + 7-Cyano-7-carbaguanine (R09978, EC 6.3.4.20). Catalysed by 7-cyano-7-deazaguanine synthase: Btus_0457.
Step 8: 7-Cyano-7-carbaguanine => 7-Aminomethyl-7-carbaguanine. 7-Aminomethyl-7-carbaguanine + 2 NADP+ <=> 7-Cyano-7-carbaguanine + 2 NADPH + 2 H+ (R07605, EC 1.7.1.13). Catalysed by 7-cyano-7-deazaguanine reductase: Btus_2372.

Tetrahydrofolate biosynthesis, GTP => THF (module M00126, partly present):
Step 1: GTP => Formamidopyrimidine nucleoside triphosphate. Reaction R00428 (Btus_1790), as in step 1 of module M00988.
Step 2: Formamidopyrimidine nucleoside triphosphate => 2,5-Diaminopyrimidine nucleoside triphosphate. Reaction R05046 (Btus_1790), as in step 2 of module M00988.
Step 3: 2,5-Diaminopyrimidine nucleoside triphosphate => 2,5-Diamino-6-(5'-triphosphoryl-3',4'-trihydroxy-2'-oxopentyl)-amino-4-oxopyrimidine. Reaction R05048 (Btus_1790), as in step 3 of module M00988.
Step 4: 2,5-Diamino-6-(5'-triphosphoryl-3',4'-trihydroxy-2'-oxopentyl)-amino-4-oxopyrimidine => 7,8-Dihydroneopterin 3'-triphosphate. Reaction R04639 (Btus_1790), as in step 4 of module M00988.
Step 5: 7,8-Dihydroneopterin 3'-triphosphate => Dihydroneopterin phosphate. 7,8-Dihydroneopterin 3'-triphosphate + H2O <=> Dihydroneopterin phosphate + Diphosphate (R04638, EC 3.6.1.67). Catalysed by dihydroneopterin triphosphate diphosphatase: Btus_1046.
Step 6: Dihydroneopterin phosphate => 7,8-Dihydroneopterin. Reaction R04621. No gene is listed for this step.
Step 7: 7,8-Dihydroneopterin => 6-(Hydroxymethyl)-7,8-dihydropterin. 7,8-Dihydroneopterin <=> Glycolaldehyde + 6-(Hydroxymethyl)-7,8-dihydropterin (R03504, EC 4.1.2.25). Catalysed by 7,8-dihydroneopterin aldolase/epimerase/oxygenase: Btus_0104.
Step 8: 6-(Hydroxymethyl)-7,8-dihydropterin => 6-Hydroxymethyl-7,8-dihydropterin diphosphate. ATP + 6-(Hydroxymethyl)-7,8-dihydropterin <=> AMP + 6-Hydroxymethyl-7,8-dihydropterin diphosphate (R03503, EC 2.7.6.3). Catalysed by 2-amino-4-hydroxy-6-hydroxymethyldihydropteridine diphosphokinase: Btus_0105.
Step 9: From the product of step 7: 6-(Hydroxymethyl)-7,8-dihydropterin => Dihydropteroate. 6-(Hydroxymethyl)-7,8-dihydropterin + 4-Aminobenzoate <=> Dihydropteroate + H2O (R03066, EC 2.5.1.15). Catalysed by dihydropteroate synthase: Btus_0103.
Step 10: From the product of step 8: 6-Hydroxymethyl-7,8-dihydropterin diphosphate => Dihydropteroate. 6-Hydroxymethyl-7,8-dihydropterin diphosphate + 4-Aminobenzoate <=> Diphosphate + Dihydropteroate (R03067, EC 2.5.1.15). Catalysed by dihydropteroate synthase: Btus_0103.
Step 11: Dihydropteroate => Dihydrofolate. ATP + Dihydropteroate + L-Glutamate <=> ADP + Orthophosphate + Dihydrofolate (R02237, EC 6.3.2.12, 6.3.2.17). Catalysed by dihydrofolate synthase / folylpolyglutamate synthase: Btus_3117, Btus_0662.
Step 12: Dihydrofolate <=> Tetrahydrofolate. Reaction R00936 or R00939. No gene is listed for this step.

Molybdenum cofactor biosynthesis, GTP => molybdenum cofactor (module M00880, partly present):
Step 1: GTP => (8S)-3',8-Cyclo-7,8-dihydroguanosine 5'-triphosphate. GTP + S-Adenosyl-L-methionine + Reduced acceptor <=> (8S)-3',8-Cyclo-7,8-dihydroguanosine 5'-triphosphate + 5'-Deoxyadenosine + L-Methionine + Acceptor (R09394, EC 4.1.99.22). Catalysed by GTP 3',8-cyclase: Btus_2625.
Step 2: (8S)-3',8-Cyclo-7,8-dihydroguanosine 5'-triphosphate => Precursor Z. (8S)-3',8-Cyclo-7,8-dihydroguanosine 5'-triphosphate + H2O <=> Precursor Z + Diphosphate (R11372, EC 4.6.1.17). Catalysed by cyclic pyranopterin monophosphate synthase: Btus_1304.
Step 3: Precursor Z => Molybdopterin. Reaction R09395. No gene is listed for this step.
Step 4: Molybdopterin => Adenylated molybdopterin. ATP + Molybdopterin <=> Diphosphate + Adenylated molybdopterin (R09726, EC 2.7.7.75). Catalysed by molybdopterin adenylyltransferase: Btus_1305.
Step 5: Adenylated molybdopterin => Molybdoenzyme molybdenum cofactor. Adenylated molybdopterin + Molybdate <=> Molybdoenzyme molybdenum cofactor + AMP + H2O (R09735, EC 2.10.1.1). Catalysed by molybdopterin molybdotransferase: Btus_1102.

Further reactions:
- GTP => 2,5-Diamino-6-(5-phospho-D-ribosylamino)pyrimidin-4(3H)-one. GTP + 4 H2O <=> Formate + 2,5-Diamino-6-(5-phospho-D-ribosylamino)pyrimidin-4(3H)-one + 2 Orthophosphate (R00425, EC 3.5.4.25). Catalysed by 3,4-dihydroxy 2-butanone 4-phosphate synthase / GTP cyclohydrolase II: Btus_1824.
- 7,8-Dihydroneopterin 3'-triphosphate => 6-Pyruvoyltetrahydropterin. 7,8-Dihydroneopterin 3'-triphosphate <=> 6-Pyruvoyltetrahydropterin + Triphosphate (R04286, EC 4.2.3.12). Catalysed by 6-pyruvoyltetrahydropterin/6-carboxytetrahydropterin synthase: Btus_0459.
- 7,8-Dihydroneopterin => 7,8-Dihydroxanthopterin. 7,8-Dihydroneopterin + Oxygen <=> 7,8-Dihydroxanthopterin + Formate + Glycolaldehyde (R11037, EC 1.13.11.81). Catalysed by 7,8-dihydroneopterin aldolase/epimerase/oxygenase: Btus_0104.
- 7,8-Dihydroneopterin <=> 7,8-Dihydromonapterin (R11073, EC 5.1.99.8). Catalysed by 7,8-dihydroneopterin aldolase/epimerase/oxygenase: Btus_0104.
- Tetrahydrofolate <=> THF-L-glutamate. ATP + Tetrahydrofolate + L-Glutamate <=> ADP + Orthophosphate + THF-L-glutamate (R00942, EC 6.3.2.17). Catalysed by dihydrofolate synthase / folylpolyglutamate synthase: Btus_3117, Btus_0662.
- Molybdoenzyme molybdenum cofactor => Guanylyl molybdenum cofactor. Molybdoenzyme molybdenum cofactor + GTP <=> Guanylyl molybdenum cofactor + Diphosphate (R11581, EC 2.7.7.77). Catalysed by molybdenum cofactor guanylyltransferase: Btus_1103.
- Molybdoenzyme molybdenum cofactor => Cytidylyl molybdenum cofactor. Molybdoenzyme molybdenum cofactor + CTP <=> Cytidylyl molybdenum cofactor + Diphosphate (R11582, EC 2.7.7.76). Catalysed by molybdenum cofactor cytidylyltransferase: Btus_2626.
- Chorismate => 4-Amino-4-deoxychorismate. Chorismate + L-Glutamine <=> 4-Amino-4-deoxychorismate + L-Glutamate (R01716, EC 2.6.1.85). Catalysed by para-aminobenzoate synthetase / 4-amino-4-deoxychorismate lyase: Btus_1115.
- 4-Amino-4-deoxychorismate => 4-Aminobenzoate. 4-Amino-4-deoxychorismate <=> 4-Aminobenzoate + Pyruvate (R05553, EC 4.1.3.38). Catalysed by para-aminobenzoate synthetase / 4-amino-4-deoxychorismate lyase: Btus_1115.
- THF-polyglutamate <=> THF-polyglutamate. ATP + THF-polyglutamate(n) + L-Glutamate <=> ADP + Orthophosphate + THF-polyglutamate(n+1) (R04241, EC 6.3.2.17). Catalysed by dihydrofolate synthase / folylpolyglutamate synthase: Btus_3117, Btus_0662.

Modules complete in this genome:
- PreQ1 biosynthesis, GTP => 7-Aminomethyl-7-deazaguanine (M00988)
